A KEGG organism pathway
Organism: Streptomyces gardneri (Prokaryotes > Bacteria > Actinomycetota > Streptomyces)
The steps and any description are KEGG's general ones. This genome's genes are matched to them by orthology.

## Reactions
* Palmitoyl-CoA => Hexadecanoic acid. Palmitoyl-CoA + H2O <=> CoA + Hexadecanoic acid (R01274, EC 3.1.2.2, 3.1.2.20, 3.1.2.-). Catalysed by acyl-CoA thioesterase I: H4W23_20640; acyl-CoA thioesterase II: H4W23_05945, H4W23_14810.
* Octadecanoyl-[acyl-carrier protein] => Oleoyl-[acyl-carrier protein]. Octadecanoyl-[acyl-carrier protein] + 2 Reduced ferredoxin + Oxygen + 2 H+ <=> Oleoyl-[acyl-carrier protein] + 2 Oxidized ferredoxin + 2 H2O (R03370, EC 1.14.19.2). Catalysed by acyl-[acyl-carrier protein] desaturase: H4W23_32480.
* Stearoyl-CoA => Oleoyl-CoA. Stearoyl-CoA + 2 Ferrocytochrome b5 + Oxygen + 2 H+ <=> Oleoyl-CoA + 2 Ferricytochrome b5 + 2 H2O (R02222, EC 1.14.19.1). Catalysed by stearoyl-CoA desaturase (Delta-9 desaturase): H4W23_16680.
* Links Stearoyl-CoA and Oleoyl-CoA. Stearoyl-CoA + NADPH + H+ + Oxygen <=> Oleoyl-CoA + NADP+ + 2 H2O (R12048, EC 1.14.19.-). Catalysed by NADPH-dependent stearoyl-CoA 9-desaturase: H4W23_00620; stearoyl-CoA 9-desaturase NADPH oxidoreductase: H4W23_00615.
* Palmitoyl-CoA => Palmitoleoyl-CoA. Palmitoyl-CoA + 2 Ferrocytochrome b5 + Oxygen + 2 H+ <=> Palmitoleoyl-CoA + 2 Ferricytochrome b5 + 2 H2O (R12173, EC 1.14.19.1). Catalysed by stearoyl-CoA desaturase (Delta-9 desaturase): H4W23_16680.

This pathway is Biosynthesis of unsaturated fatty acids - Streptomyces gardneri.
KEGG pathway sgx01040
Class: Metabolism > Lipid metabolism
